Pathway: Pinene, camphor and geraniol degradation - Salipiger abyssi
KEGG pathway paby00907
Organism: Salipiger abyssi (Prokaryotes > Bacteria > Alphaproteobacteria > Salipiger)
The steps and any description are KEGG's general ones. This genome's genes are matched to them by orthology.
Class: Metabolism > Metabolism of terpenoids and polyketides

[Reactions]
- 3-Hydroxy-3-(4-methylpent-3-en-1-yl)glutaryl-CoA => 7-Methyl-3-oxo-6-octenoyl-CoA. 3-Hydroxy-3-(4-methylpent-3-en-1-yl)glutaryl-CoA <=> 7-Methyl-3-oxo-6-octenoyl-CoA + Acetate (R08090, EC 4.1.3.4). Catalysed by hydroxymethylglutaryl-CoA lyase: Ga0080574_TMP4574.
- 7-Methyl-3-oxo-6-octenoyl-CoA => 5-Methylhex-4-enoyl-CoA. 7-Methyl-3-oxo-6-octenoyl-CoA + CoA <=> 5-Methylhex-4-enoyl-CoA + Acetyl-CoA (R08091, EC 2.3.1.16). Catalysed by acetyl-CoA acyltransferase: Ga0080574_TMP524.
- (2E)-5-Methylhexa-2,4-dienoyl-CoA => 3-Hydroxy-5-methylhex-4-enoyl-CoA. (2E)-5-Methylhexa-2,4-dienoyl-CoA + H2O <=> 3-Hydroxy-5-methylhex-4-enoyl-CoA (R08093, EC 4.2.1.17). Catalysed by 3-hydroxyacyl-CoA dehydrogenase / enoyl-CoA hydratase / 3-hydroxybutyryl-CoA epimerase: Ga0080574_TMP3734.
- 3-Hydroxy-5-methylhex-4-enoyl-CoA => 5-Methyl-3-oxo-4-hexenoyl-CoA. 3-Hydroxy-5-methylhex-4-enoyl-CoA + NAD+ <=> 5-Methyl-3-oxo-4-hexenoyl-CoA + NADH + H+ (R08094, EC 1.1.1.35). Catalysed by 3-hydroxyacyl-CoA dehydrogenase / enoyl-CoA hydratase / 3-hydroxybutyryl-CoA epimerase: Ga0080574_TMP3734.
- 5-Methyl-3-oxo-4-hexenoyl-CoA => 3-Methylcrotonyl-CoA. 5-Methyl-3-oxo-4-hexenoyl-CoA + CoA <=> 3-Methylcrotonyl-CoA + Acetyl-CoA (R08095, EC 2.3.1.16). Catalysed by acetyl-CoA acyltransferase: Ga0080574_TMP524.
- cis-2-Methyl-5-isopropylhexa-2,5-dienoyl-CoA => 3-Hydroxy-2,6-dimethyl-5-methylene-heptanoyl-CoA. cis-2-Methyl-5-isopropylhexa-2,5-dienoyl-CoA + H2O <=> 3-Hydroxy-2,6-dimethyl-5-methylene-heptanoyl-CoA (R06411, EC 4.2.1.17). Catalysed by 3-hydroxyacyl-CoA dehydrogenase / enoyl-CoA hydratase / 3-hydroxybutyryl-CoA epimerase: Ga0080574_TMP3734.
- trans-2-Methyl-5-isopropylhexa-2,5-dienoyl-CoA => 3-Hydroxy-2,6-dimethyl-5-methylene-heptanoyl-CoA. trans-2-Methyl-5-isopropylhexa-2,5-dienoyl-CoA + H2O <=> 3-Hydroxy-2,6-dimethyl-5-methylene-heptanoyl-CoA (R06412, EC 4.2.1.17). Catalysed by 3-hydroxyacyl-CoA dehydrogenase / enoyl-CoA hydratase / 3-hydroxybutyryl-CoA epimerase: Ga0080574_TMP3734.
- Links (R)-(+)-Citronellal and Citronellate. (R)-(+)-Citronellal + NAD+ + H2O <=> Citronellate + NADH + H+ (R08087, EC 1.2.1.-). Catalysed by citronellol/citronellal dehydrogenase: Ga0080574_TMP515.
- Links (S)-(-)-Citronellal and Citronellate. (S)-(-)-Citronellal + NAD+ + H2O <=> Citronellate + NADH + H+ (R08096, EC 1.2.1.-). Catalysed by citronellol/citronellal dehydrogenase: Ga0080574_TMP515.
- Links beta-Citronellol and (R)-(+)-Citronellal. beta-Citronellol + NAD+ <=> (R)-(+)-Citronellal + NADH + H+ (R10125, EC 1.1.1.-). Catalysed by citronellol/citronellal dehydrogenase: Ga0080574_TMP515.
- Links (-)-Citronellol and (S)-(-)-Citronellal. (-)-Citronellol + NAD+ <=> (S)-(-)-Citronellal + NADH + H+ (R10126, EC 1.1.1.-). Catalysed by citronellol/citronellal dehydrogenase: Ga0080574_TMP515.
